FAD biosynthesis in Halohasta litchfieldiae

Class: Cofactor biosynthesis. Proteins placed by automatic annotation (unreviewed entries).

Sub-pathway: FAD from FMN
Step 1 of 1: FAD synthase (EC 2.7.7.2). Genes: ribL (SAMN05444271_12517, A0A1H6WIE4)
  FMN + ATP + H(+) = FAD + diphosphate [RHEA:17237]
